Chorismate biosynthesis in Edaphobacillus lindanitolerans

Class: Metabolic intermediate biosynthesis. Proteins placed by automatic annotation (unreviewed entries).

Sub-pathway: chorismate from D-erythrose 4-phosphate and phosphoenolpyruvate
Step 2 of 7: 3-dehydroquinate synthase (EC 4.2.3.4). Genes: aroB (SAMN05428946_0079, A0A1U7PKK0)
  7-phospho-2-dehydro-3-deoxy-D-arabino-heptonate = 3-dehydroquinate + phosphate [RHEA:21968]
Step 3 of 7: 3-dehydroquinate dehydratase (EC 4.2.1.10). Genes: aroQ (SAMN05428946_1444, A0A1U7PPF6)
  3-dehydroquinate = 3-dehydroshikimate + H2O [RHEA:21096]
Step 4 of 7: shikimate dehydrogenase (NADP(+)) (EC 1.1.1.25). Genes: aroE (SAMN05428946_1528, A0A1U7PJS2)
  shikimate + NADP(+) = 3-dehydroshikimate + NADPH + H(+) [RHEA:17737]
Step 5 of 7: shikimate kinase (EC 2.7.1.71). Genes: aroK (SAMN05428946_1453, A0A1U7PPV4)
  shikimate + ATP = 3-phosphoshikimate + ADP + H(+) [RHEA:13121]
Step 6 of 7: 3-phosphoshikimate 1-carboxyvinyltransferase (EC 2.5.1.19). Genes: aroA (SAMN05428946_0075, A0A1U7PID3)
  3-phosphoshikimate + phosphoenolpyruvate = 5-O-(1-carboxyvinyl)-3-phosphoshikimate + phosphate [RHEA:21256]
Step 7 of 7: chorismate synthase (EC 4.2.3.5). Genes: aroC (SAMN05428946_0080, A0A1U7PIU8)
  5-O-(1-carboxyvinyl)-3-phosphoshikimate = chorismate + phosphate [RHEA:21020]
